Organism: Oryza alta
Source: MapMan bin assignment (PLAZA 5.0)

Genes assigned to this bin (2):
- GWHGAZTO026798
- GWHGAZTO076695

MapMan bin: Amino acid metabolism > biosynthesis > aspartate family > aspartate-derived amino acids > aspartate-semialdehyde dehydrogenase
Identifier: 4.1.2.2.2
Parent bin: Amino acid metabolism > biosynthesis > aspartate family > aspartate-derived amino acids
